Phospholipid metabolism in Jiangella ureilytica

Class: Lipid metabolism. Proteins placed by automatic annotation (unreviewed entries).

Other members. Genes: E1212_17520 (A0A4R4RKV8), pgsA (E1212_00890, A0A4R4S799)
